A KEGG organism pathway
Organism: Brucella melitensis bv. 1 16M (Prokaryotes > Bacteria > Alphaproteobacteria > Brucella)
Projected from a reference pathway through KEGG orthologs, so not all of it need apply to this organism.

Interactions and regulation (reference wiring, genes placed by orthology):
- DK63_311 [aspartyl protease family protein] activates DK63_2774 [podJ].
- DK63_2774 [podJ] binds DK63_78 [pleC].
- DK63_78 [pleC] activates pleD by phosphorylation.
- DK63_78 [pleC] inhibits divK by dephosphorylation.
- DK63_78 [pleC] binds DK63_46 [divJ].
- divK inhibits DK63_476 [cckA].
- DK63_476 [cckA] activates DK63_998 [chpT] by phosphorylation.
- DK63_998 [chpT] activates ctrA by phosphorylation.
- DK63_998 [chpT] inhibits DK63_3196 [cpdR] by phosphorylation.
- ctrA induces expression of divK, DK63_843 [ftsQ], ftsZ, ftsA, ftsW, murG, DK63_2043 [ccrM], pleD and DK63_1103 [rcdA].
- ctrA represses expression of DK63_2774 [podJ].
- DK63_46 [divJ] activates divK and pleD by phosphorylation.
- dnaA induces expression of DK63_1869 [gcrA], DK63_2774 [podJ] and dnaB.
- DK63_1869 [gcrA] induces expression of ctrA, DK63_2774 [podJ] and DK63_78 [pleC].
- DK63_1869 [gcrA] represses expression of dnaB.
- lon inhibits DK63_2043 [ccrM].
- The complex of DK63_548 [clpP] + clpX inhibits ctrA.
- The complex of DK63_548 [clpP] + clpX inhibits DK63_3196 [cpdR].

Genes:
- lon (DK63_546): ATP-dependent protease La [K01338; EC 3.4.21.53]
- DK63_548: clp protease family protein [K01358; EC 3.4.21.92]
- dnaA (DK63_1548): chromosomal replication initiator protein DnaA [K02313]
- dnaB (DK63_2005): replicative DNA helicase [K02314; EC 5.6.2.3]
- pleD (DK63_2585): response regulator [K02488; EC 2.7.7.65]
- murG (DK63_847): undecaprenyldiphospho-muramoylpentapeptide beta-N-acetylglucosaminyltransferase [K02563; EC 2.4.1.227]
- ftsZ (DK63_841): cell division protein FtsZ [K03531]
- clpX (DK63_547): ATP-dependent Clp protease, ATP-binding subunit ClpX [K03544]
- ftsW (DK63_848): cell division protein FtsW [K03588; EC 2.4.99.28]
- DK63_843: cell division FtsQ family protein [K03589]
- ftsA (DK63_842): cell division protein FtsA [K03590]
- DK63_311: aspartyl protease family protein [K06985]
- DK63_78: sensory box protein [K07716; EC 2.7.13.3]
- DK63_46: his Kinase A domain protein [K11357; EC 2.7.13.3]
- divK (DK63_2586): response regulator [K11443]
- rseP (DK63_591): RIP metalloprotease RseP [K11749; EC 3.4.24.-]
- DK63_2043: DNA methylase family protein [K13581; EC 2.1.1.72]
- DK63_2774: localization factor PodJL [K13582]
- DK63_1869: GcrA cell cycle regulator [K13583]
- ctrA (DK63_999): response regulator [K13584]
- DK63_476: sensory box protein [K13587; EC 2.7.13.3]
- DK63_998: hypothetical protein [K13588]
- DK63_3196: response regulator [K13589]
- DK63_1103: regulator of CtrA degradation [K13592]

The pathway described above: Cell cycle - Caulobacter - Brucella melitensis bv. 1 16M
KEGG pathway bmel04112
Class: Cellular Processes > Cell growth and death

Cell cycle progression of Caulobacter crescentus is implemented by an elaborate transcriptional regulatory network. During the life cycle, Caulobacter divides asymmetrically producing two distinct cell types with specialized development programs. The sessile stalked cell immediately initiates a new round of division cycle, whereas the motile swarmer cell remains in the G1 phase for a defined interval before differentiating into the stalked cell and entering into the S phase. The division process is centered around three master regulator proteins, DnaA, GcrA, and CtrA. DnaA and GcrA together drive the synthesis of proteins needed to complete DNA replication. CtrA controls the transcription of a diverse group of genes, which are required for essential morphological, metabolic, and cell cycle events.
